Gut microbiome atlas model msp_0510: alpha-Linolenic acid metabolism
Organism: [Clostridium] glycyrrhizinilyticum (metagenomic species pangenome msp_0510)
3 reactions.
The model file names no subsystems; reactions are grouped by the subsystem or pathway that their identifiers have in BiGG, VMH, KEGG or MetaCyc, so a group may be only a fragment of its pathway.

1. rxn07679, EC 4.2.1.17, 4.2.1.74
   H2O + trans-2-Enoyl-OPC8-CoA => 3-Hydroxy-OPC8-CoA  (cytosol)

2. rxn07683, EC 4.2.1.17, 4.2.1.74
   H2O + trans-2-Enoyl-OPC6-CoA => 3-Hydroxy-OPC6-CoA  (cytosol)

3. rxn07687, EC 4.2.1.17, 4.2.1.74
   H2O + trans-2-Enoyl-OPC4-CoA => 3-Hydroxy-OPC4-CoA  (cytosol)